Nucleotide Salvage Pathway in Vibrio natriegens NBRC 15636 = ATCC 14048 = DSM 759
Subsystem of model_violacein_fad (27410/group-assignment-2021-group_1_vibrio_natriegens_2021), a genome-scale metabolic model of Vibrio natriegens NBRC 15636 = ATCC 14048 = DSM 759. It holds 131 reactions and 81 genes.
The model file names no subsystems; reactions are grouped by the subsystem or pathway that their identifiers have in BiGG, VMH, KEGG or MetaCyc, so a group may be only a fragment of its pathway.

- 2',3'-Cyclic UMP + H2O -> 3'-UMP + H+ in the periplasm. 2',3'-cyclic-nucleotide phosphodiesterase (UMP) (periplasm) (EC 3.1.4.16), encoded by WP_020335810.1.
- 3'-UMP + H2O -> Phosphate + Uridine in the periplasm. 3'-nucleotidase (UMP) (periplasm) (EC 3.1.3.6), encoded by WP_020335810.1.
- 2',3'-Cyclic CMP + H2O -> 3'-cmp + H+ in the periplasm. 2',3'-cyclic-nucleotide phosphodiesterase (CMP) (periplasm) (EC 3.1.4.16), encoded by WP_020335810.1.
- 3'-cmp + H2O -> Cytidine + Phosphate in the periplasm. 3'-nucleotidase (CMP) (periplasm) (EC 3.1.3.6), encoded by WP_020335810.1.
- 2',3'-Cyclic AMP + H2O -> 3'-AMP + H+ in the periplasm. 2',3'-cyclic-nucleotide phosphodiesterase (AMP) (periplasm) (EC 3.1.4.16), encoded by WP_020335810.1.
- 3'-AMP + H2O -> Adenosine + Phosphate in the periplasm. 3'-nucleotidase (AMP) (periplasm) (EC 3.1.3.6), encoded by WP_020335810.1.
- 2',3'-Cyclic GMP + H2O -> 3'-GMP + H+ in the periplasm. 2',3'-cyclic-nucleotide phosphodiesterase (GMP) (periplasm) (EC 3.1.4.16), encoded by WP_020335810.1.
- 3'-GMP + H2O -> Guanosine + Phosphate in the periplasm. 3'-nucleotidase (GMP) (periplasm) (EC 3.1.3.6), encoded by WP_020335810.1.
- AMP + ATP <-> 2 ADP in the cytosol. Adenylate kinase (EC 2.7.4.3), encoded by WP_014231127.1.
- AMP + GTP <-> ADP + GDP in the cytosol. Adentylate kinase (GTP) (EC 2.7.4.4), encoded by WP_014231127.1.
- ATP -> CAMP + Diphosphate in the cytosol. Adenylate cyclase (EC 4.6.1.1), encoded by WP_020334064.1.
- CAMP + H2O -> AMP + H+ in the cytosol. 3',5'-cyclic-nucleotide phosphodiesterase (EC 3.1.4.53), encoded by WP_014230774.1 or WP_020334897.1 or WP_020335263.1.
- 2 ATP + H+ -> P1,P4-Bis(5'-adenosyl) tetraphosphate + Diphosphate in the cytosol. Ap4A synthetase (EC 2.7.7), encoded by WP_014230850.1.
- P1,P4-Bis(5'-adenosyl) tetraphosphate + H2O -> 2 ADP + 2 H+ in the cytosol. Ap4A hydrolase (EC 3.6.1.41), encoded by WP_014230715.1.
- ATP + H+ + H2O -> ITP + Ammonium in the cytosol. ATP amine hydrolysis (spontaneous) (EC 3.5.4.18), spontaneous (no gene).
- AMP + ITP <-> ADP + IDP in the cytosol. Adentylate kinase (ITP), encoded by WP_014231127.1.
- H2O + ITP -> H+ + IDP + Phosphate in the cytosol. Nucleoside-triphosphatase (ITP) (EC 3.6.1.5), encoded by WP_014230885.1 or WP_020336189.1.
- H2O + ITP -> H+ + IMP + Diphosphate in the cytosol. Nucleoside triphosphate pyrophosphorylase (itp) (EC 3.6.1.8), encoded by WP_014233038.1.
- H2O + IMP -> Inosine + Phosphate in the cytosol. 5'-nucleotidase (IMP) (EC 3.1.3.5), encoded by WP_024372917.1 or WP_024372975.1 or WP_168165656.1.
- ATP + Inosine -> ADP + H+ + IMP in the cytosol. Insosine kinase (EC 2.7.1.73), encoded by WP_014231481.1.
- Inosine + Phosphate <-> Hypoxanthine + Alpha-D-Ribose 1-phosphate in the cytosol. Purine-nucleoside phosphorylase (Inosine) (EC 2.4.2.15), encoded by WP_014232864.1.
- H2O + Hypoxanthine + NAD+ -> H+ + NADH + Xanthine in the cytosol. Hypoxanthine dehydrogenase (EC 1.17.1.4), encoded by WP_020334084.1 and WP_020334085.1.
- Phosphate + Xanthosine <-> Alpha-D-Ribose 1-phosphate + Xanthine in the cytosol. Purine-nucleoside phosphorylase (Xanthosine) (EC 2.4.2.1), encoded by WP_014232864.1.
- Adenosine + Phosphate <-> Adenine + Alpha-D-Ribose 1-phosphate in the cytosol. Purine-nucleoside phosphorylase (Adenosine) (EC 2.4.2.1), encoded by WP_014232864.1.
- Adenine + H+ + H2O -> Hypoxanthine + Ammonium in the cytosol. Adenine deaminase (EC 3.5.4.2), encoded by WP_020336400.1.
- Hypoxanthine + 5-Phospho-alpha-D-ribose 1-diphosphate -> IMP + Diphosphate in the cytosol. Hypoxanthine phosphoribosyltransferase (Hypoxanthine) (EC 2.4.2.8), encoded by WP_014231003.1 or WP_014232942.1.
- Deoxyinosine + Phosphate <-> 2-Deoxy-D-ribose 1-phosphate + Hypoxanthine in the cytosol. Purine-nucleoside phosphorylase (Deoxyinosine) (EC 2.4.2.4), encoded by WP_014232864.1.
- Deoxyuridine + Phosphate <-> 2-Deoxy-D-ribose 1-phosphate + Uracil in the cytosol. Deoxyuridine phosphorylase (EC 2.4.2.4), encoded by WP_014232864.1 or WP_020334469.1.
- Deoxyadenosine + Phosphate <-> 2-Deoxy-D-ribose 1-phosphate + Adenine in the cytosol. Purine-nucleoside phosphorylase (Deoxyadenosine) (EC 2.4.2.1), encoded by WP_014232864.1.
- Deoxyguanosine + Phosphate <-> 2-Deoxy-D-ribose 1-phosphate + Guanine in the cytosol. Purine-nucleoside phosphorylase (Deoxyguanosine) (EC 2.4.2.4), encoded by WP_014232864.1.
- Phosphate + Thymidine <-> 2-Deoxy-D-ribose 1-phosphate + Thymine in the cytosol. Thymidine phosphorylase (EC 2.4.2.4), encoded by WP_020334469.1.
- Guanine + H+ + H2O -> Ammonium + Xanthine in the cytosol. Guanine deaminase (EC 3.5.4.3), encoded by WP_020333741.1 or WP_024372893.1.
- H2O + NAD+ + Xanthine -> H+ + NADH + Urate in the cytosol. Xanthine dehydrogenase (EC 1.17.1.4), encoded by WP_020334084.1 and WP_020334085.1.
- 5-Phospho-alpha-D-ribose 1-diphosphate + Xanthine -> Diphosphate + Xanthosine 5'-phosphate in the cytosol. Xanthine phosphoribosyltransferase (EC 2.4.2.8), encoded by WP_014231003.1.
- H2O + Xanthosine 5'-phosphate -> Phosphate + Xanthosine in the cytosol. 5'-nucleotidase (XMP) (EC 3.1.3.5), encoded by WP_020334911.1 or WP_024372917.1 or WP_024372975.1 or WP_168165656.1.
- Guanine + 5-Phospho-alpha-D-ribose 1-diphosphate -> GMP + Diphosphate in the cytosol. Guanine phosphoribosyltransferase (EC 2.4.2.8), encoded by WP_014231003.1 or WP_014232942.1.
- ATP + GMP <-> ADP + GDP in the cytosol. Guanylate kinase (GMP:ATP) (EC 2.7.4.8), encoded by WP_014230561.1 or WP_020334472.1.
- GMP + H2O -> Guanosine + Phosphate in the cytosol. 5'-nucleotidase (GMP) (EC 3.1.3.5), encoded by WP_020334911.1 or WP_024372917.1 or WP_024372975.1 or WP_168165656.1.
- ATP + Guanosine -> ADP + GMP + H+ in the cytosol. Guanosine kinase (EC 2.7.1.73), encoded by WP_014231481.1.
- Guanosine + Phosphate <-> Guanine + Alpha-D-Ribose 1-phosphate in the cytosol. Purine-nucleoside phosphorylase (Guanosine) (EC 2.4.2.15), encoded by WP_014232864.1.
- Phosphate + Uridine <-> Alpha-D-Ribose 1-phosphate + Uracil in the cytosol. Pyrimidine-nucleoside phosphorylase (uracil) (EC 2.4.2.3), encoded by WP_014231269.1.
- 5-Phospho-alpha-D-ribose 1-diphosphate + Uracil -> Diphosphate + UMP in the cytosol. Uracil phosphoribosyltransferase (EC 2.4.2.9), encoded by WP_014232731.1.
- H2O + UMP -> Phosphate + Uridine in the cytosol. 5'-nucleotidase (UMP) (EC 3.1.3.5), encoded by WP_020334357.1 or WP_020334911.1 or WP_024372917.1 or WP_024372975.1 or WP_168165656.1.
- GTP + Uridine -> GDP + H+ + UMP in the cytosol. Uridine kinase (GTP:Uridine) (EC 2.7.1.48), encoded by WP_014232504.1.
- ATP + UMP <-> ADP + UDP in the cytosol. UMP kinase (EC 2.7.4.4), encoded by WP_005494271.1 or WP_014232468.1.
- Adenine + 5-Phospho-alpha-D-ribose 1-diphosphate -> AMP + Diphosphate in the cytosol. Adenine phosphoribosyltransferase (EC 2.4.2.8), encoded by WP_020334560.1.
- Cytosine + H+ + H2O -> Ammonium + Uracil in the cytosol. Cytosine deaminase (EC 3.5.4.1), encoded by WP_020334355.1.
- ATP + CMP <-> ADP + CDP in the cytosol. Cytidylate kinase (CMP) (EC 2.7.4.25), encoded by WP_014232468.1.
- ATP + CDP <-> ADP + CTP in the cytosol. Nucleoside-diphosphate kinase (ATP:CDP) (EC 2.7.4.6), encoded by WP_014230937.1 or WP_014231127.1.
- CTP + H2O -> CDP + H+ + Phosphate in the cytosol. Nucleoside-triphosphatase (CTP) (EC 3.6.1.5), encoded by WP_020336189.1.
- CDP + Reduced thioredoxin -> DCDP + H2O + Oxidized thioredoxin in the cytosol. Ribonucleoside-diphosphate reductase (CDP) (EC 1.17.4.1), encoded by WP_014233348.1 or WP_020334841.1 or (WP_020335551.1 and WP_020335552.1) or (WP_014233348.1 and WP_020335551.1 and WP_020335552.1) or (WP_020334841.1 and WP_020335551.1 and WP_020335552.1).
- ATP + DCMP <-> ADP + DCDP in the cytosol. Cytidylate kinase (dCMP) (EC 2.7.4.25), encoded by WP_014232468.1.
- ATP + DCDP <-> ADP + DCTP in the cytosol. Nucleoside-diphosphate kinase (ATP:dCDP) (EC 2.7.4.6), encoded by WP_014230937.1 or WP_014231127.1.
- DCTP + H+ + H2O -> DUTP + Ammonium in the cytosol. DCTP deaminase (EC 3.5.4.13), encoded by WP_014233800.1.
- ATP + DUDP <-> ADP + DUTP in the cytosol. Nucleoside-diphosphate kinase (ATP:dUDP) (EC 2.7.4.6), encoded by WP_014230937.1 or WP_014231127.1.
- DCTP + H2O -> DCMP + H+ + Diphosphate in the cytosol. Nucleoside triphosphate pyrophosphorylase (dctp) (EC 3.6.1.65), encoded by WP_020333972.1 or WP_020334729.1.
- DCMP + H2O -> Deoxycytidine + Phosphate in the cytosol. 5'-nucleotidase (dCMP) (EC 3.1.3.89), encoded by WP_014231229.1 or WP_020334911.1 or WP_024372917.1 or WP_024372975.1 or WP_168165656.1.
- Deoxycytidine + H+ + H2O -> Deoxyuridine + Ammonium in the cytosol. Deoxycytidine deaminase (EC 3.5.4.5), encoded by WP_020333043.1.
- ATP + Deoxyuridine -> ADP + DUMP + H+ in the cytosol. Deoxyuridine kinase (ATP:Deoxyuridine) (EC 2.7.1.21), encoded by WP_014231499.1.
- DUMP + H2O -> Deoxyuridine + Phosphate in the cytosol. 5'-nucleotidase (dUMP) (EC 3.1.3.89), encoded by WP_014231229.1 or WP_020334357.1 or WP_020334911.1 or WP_024372917.1 or WP_024372975.1 or WP_168165656.1.
- DUMP + 5,10-Methylenetetrahydrofolate -> 7,8-Dihydrofolate + DTMP in the cytosol. Thymidylate synthase (EC 2.1.1.45), encoded by WP_014234592.1 or WP_020335923.1.
- ATP + DTMP <-> ADP + DTDP in the cytosol. DTMP kinase (EC 2.7.4.9), encoded by WP_024372811.1.
- ATP + DTDP <-> ADP + DTTP in the cytosol. Nucleoside-diphosphate kinase (ATP:dTDP) (EC 2.7.4.6), encoded by WP_014230937.1 or WP_014231127.1.
- DTTP + H2O -> DTMP + H+ + Diphosphate in the cytosol. Nucleoside triphosphate pyrophosphorylase (dttp) (EC 3.6.1.19), encoded by WP_020333972.1.
- DTMP + H2O -> Phosphate + Thymidine in the cytosol. 5'-nucleotidase (dTMP) (EC 3.1.3.89), encoded by WP_014231229.1 or WP_020334357.1 or WP_020334911.1 or WP_024372917.1 or WP_024372975.1 or WP_168165656.1.
- ATP + Thymidine -> ADP + DTMP + H+ in the cytosol. Thymidine kinase (ATP:thymidine) (EC 2.7.1.21), encoded by WP_014231499.1.
- ATP + DUMP <-> ADP + DUDP in the cytosol. Uridylate kinase (dUMP) (EC 2.7.4.9), encoded by WP_005494271.1.
- CDP + Glutaredoxin (reduced) -> DCDP + Glutaredoxin (oxidized) + H2O in the cytosol. Ribonucleoside-diphosphate reductase (CDP) (glutaredoxin), encoded by WP_014231567.1 or WP_014232550.1 or WP_020334288.1 or WP_020335311.1.
- CTP + H2O -> CMP + H+ + Diphosphate in the cytosol. Nucleoside triphosphate pyrophosphorylase (ctp) (EC 3.6.1.8), encoded by WP_020333972.1 or WP_020334729.1.
- CTP + Reduced thioredoxin -> DCTP + H2O + Oxidized thioredoxin in the cytosol. Ribonucleoside triphosphate reductase  CTP (EC 1.17.4.2), encoded by WP_020334856.1.
- CTP + Flavodoxin (reduced) - obsolete -> DCTP + H2O + Flavodoxin (oxidized) - obsolete in the cytosol. Ribonucleoside-triphosphate reductase (CTP) (flavodoxin), encoded by (WP_014230845.1 and WP_020334856.1) or (WP_014231139.1 and WP_020334856.1) or (WP_014230845.1 and WP_014234970.1 and WP_020334856.1) or (WP_014231139.1 and WP_014234970.1 and WP_020334856.1) or (WP_014230845.1 and WP_014234203.1 and WP_014234970.1 and WP_020334856.1) or (WP_014231139.1 and WP_014234203.1 and WP_014234970.1 and WP_020334856.1).
- CTP + 2 Flavodoxin reduced + 2 H+ -> DCTP + 2 Flavodoxin semi oxidized + H2O in the cytosol. Ribonucleoside-triphosphate reductase (CTP) (flavodoxin), encoded by (WP_014230845.1 and WP_020334856.1) or (WP_014231139.1 and WP_020334856.1) or (WP_014230845.1 and WP_014234203.1 and WP_014234970.1 and WP_020334856.1) or (WP_014231139.1 and WP_014234203.1 and WP_014234970.1 and WP_020334856.1).
- 2 GTP -> 2 Diphosphate + Cyclic diguanosine monophosphate in the cytosol. Diguanylate cyclase, encoded by WP_014230554.1 or WP_014231918.1 or WP_014233254.1 or WP_020333253.1 or WP_020333442.1 or WP_020334305.1 or WP_020334867.1 or WP_020334917.1 or WP_020335186.1 or WP_020335594.1 or WP_020335658.1 or WP_020336274.1 or WP_024372778.1 or WP_024372867.1 or WP_024372937.1 or WP_029791633.1.
- GTP + H+ + H2O -> Ammonium + XTP in the cytosol. GTP amine hydrolysis (spontaneous), spontaneous (no gene).
- H2O + XTP -> H+ + Diphosphate + Xanthosine 5'-phosphate in the cytosol. Nucleoside triphosphate pyrophosphorylase (xtp) (EC 3.6.1.66), encoded by WP_014233038.1.
- H2O + 5-Phosphoguanylyl(3->5)guanosine -> 2 GMP + H+ in the cytosol. Linear diguanylate phosphodiesterase, no gene assigned.
- H+ + Malonate semialdehyde + NADPH -> 3-Hydroxypropanoate + NADP+ in the cytosol. Malonic semialdehyde reductase (EC 1.1.1.298), encoded by WP_020335010.1.
- ATP + GDP <-> ADP + GTP in the cytosol. Nucleoside-diphosphate kinase (ATP:GDP) (EC 2.7.4.6), encoded by WP_014230937.1 or WP_014231127.1.
- ATP + UDP <-> ADP + UTP in the cytosol. Nucleoside-diphosphate kinase (ATP:UDP) (EC 2.7.4.6), encoded by WP_014230937.1 or WP_014231127.1.
- H2O + UTP -> H+ + Diphosphate + UMP in the cytosol. Nucleoside triphosphate pyrophosphorylase (utp) (EC 3.6.1.8), encoded by WP_020333972.1.
- Reduced thioredoxin + UTP -> DUTP + H2O + Oxidized thioredoxin in the cytosol. Ribonucleoside triphosphate reductase  UTP (EC 1.17.4.2), encoded by WP_020334856.1.
- UTP + Flavodoxin (reduced) - obsolete -> DUTP + H2O + Flavodoxin (oxidized) - obsolete in the cytosol. Ribonucleoside-triphosphate reductase (UTP) (flavodoxin), encoded by (WP_014230845.1 and WP_020334856.1) or (WP_014231139.1 and WP_020334856.1) or (WP_014230845.1 and WP_014234970.1 and WP_020334856.1) or (WP_014231139.1 and WP_014234970.1 and WP_020334856.1) or (WP_014230845.1 and WP_014234203.1 and WP_014234970.1 and WP_020334856.1) or (WP_014231139.1 and WP_014234203.1 and WP_014234970.1 and WP_020334856.1).
- 2 Flavodoxin reduced + 2 H+ + UTP -> DUTP + 2 Flavodoxin semi oxidized + H2O in the cytosol. Ribonucleoside-triphosphate reductase (UTP) (flavodoxin), encoded by (WP_014230845.1 and WP_020334856.1) or (WP_014231139.1 and WP_020334856.1) or (WP_014230845.1 and WP_014234203.1 and WP_014234970.1 and WP_020334856.1) or (WP_014231139.1 and WP_014234203.1 and WP_014234970.1 and WP_020334856.1).
- ATP + H+ + Nicotinate D-ribonucleotide <-> Deamino-NAD+ + Diphosphate in the cytosol. Nicotinate-nucleotide adenylyltransferase (EC 2.7.7.18), encoded by WP_014234741.1.
- H2O + Xanthosine 5'-phosphate -> Phosphate + Xanthosine in the periplasm. 5'-nucleotidase (XMP) (EC 3.1.3.5), encoded by WP_168165656.1.
- H2O + IMP -> Inosine + Phosphate in the periplasm. 5'-nucleotidase (IMP) (EC 3.1.3.5), encoded by WP_168165656.1.
- DIMP + H2O -> Deoxyinosine + Phosphate in the periplasm. 5'-nucleotidase (dIMP) (periplasm), encoded by WP_168165656.1.
- DUMP + H2O -> Deoxyuridine + Phosphate in the periplasm. 5'-nucleotidase (dUMP) (EC 3.1.3.89), encoded by WP_168165656.1.
- H2O + UMP -> Phosphate + Uridine in the periplasm. 5'-nucleotidase (UMP) (EC 3.1.3.5), encoded by WP_168165656.1.
- DCMP + H2O -> Deoxycytidine + Phosphate in the periplasm. 5'-nucleotidase (dCMP) (EC 3.1.3.89), encoded by WP_168165656.1.
- CMP + H2O -> Cytidine + Phosphate in the cytosol. 5'-nucleotidase (CMP) (EC 3.1.3.91), encoded by WP_020334911.1 or WP_024372917.1 or WP_024372975.1 or WP_168165656.1.
- Cytidine + H+ + H2O -> Ammonium + Uridine in the cytosol. Cytidine deaminase (EC 3.5.4.5), encoded by WP_020333043.1.
- Cytidine + GTP -> CMP + GDP + H+ in the cytosol. Cytidine kinase (GTP) (EC 2.7.1.48), encoded by WP_014232504.1.
- CMP + H2O -> Cytidine + Phosphate in the periplasm. 5'-nucleotidase (CMP) (EC 3.1.3.91), encoded by WP_168165656.1.
- DTMP + H2O -> Phosphate + Thymidine in the periplasm. 5'-nucleotidase (dTMP) (EC 3.1.3.89), encoded by WP_168165656.1.
- DAMP + H2O -> Deoxyadenosine + Phosphate in the periplasm. 5'-nucleotidase (dAMP) (EC 3.1.3.89), encoded by WP_168165656.1.
- AMP + H2O -> Adenosine + Phosphate in the cytosol. 5'-nucleotidase (AMP) (EC 3.1.3.5), encoded by WP_020334911.1 or WP_024372917.1 or WP_024372975.1 or WP_168165656.1.
- Adenosine + H+ + H2O -> Inosine + Ammonium in the cytosol. Adenosine deaminase (EC 3.5.4.4), encoded by WP_020334120.1 or WP_020336291.1.
- Adenosine + ATP -> ADP + AMP + H+ in the cytosol. Adenosine kinase (EC 2.7.1.74), encoded by WP_014231127.1.
- AMP + H2O -> Adenosine + Phosphate in the periplasm. 5'-nucleotidase (AMP) (EC 3.1.3.5), encoded by WP_168165656.1.
- DGMP + H2O -> Deoxyguanosine + Phosphate in the periplasm. 5'-nucleotidase (dGMP) (EC 3.1.3.89), encoded by WP_168165656.1.
- GMP + H2O -> Guanosine + Phosphate in the periplasm. 5'-nucleotidase (GMP) (EC 3.1.3.5), encoded by WP_168165656.1.
- GTP + H2O -> GDP + H+ + Phosphate in the cytosol. Nucleoside-triphosphatase (GTP) (EC 3.6.5.6), encoded by WP_020336189.1.
- GTP + H2O -> GMP + H+ + Diphosphate in the cytosol. Nucleoside triphosphate pyrophosphorylase (gtp) (EC 3.6.1.8), encoded by WP_014230810.1 or WP_020333972.1.
- ATP + H2O -> AMP + H+ + Diphosphate in the cytosol. Nucleoside triphosphate pyrophosphorylase (atp) (EC 3.6.1.8), encoded by WP_020333972.1.
- GTP + H2O -> Guanosine + Inorganic triphosphate in the cytosol. Nucleoside triphosphate tripolyhydrolase, encoded by WP_020336148.1.
- ADP + Reduced thioredoxin -> DADP + H2O + Oxidized thioredoxin in the cytosol. Ribonucleoside-diphosphate reductase (ADP) (EC 1.17.4.1), encoded by WP_014233348.1 or WP_020334841.1 or (WP_020335551.1 and WP_020335552.1) or (WP_014233348.1 and WP_020335551.1 and WP_020335552.1) or (WP_020334841.1 and WP_020335551.1 and WP_020335552.1).
- ATP + DAMP <-> ADP + DADP in the cytosol. Deoxyadenylate kinase (EC 2.7.4.3), encoded by WP_014231127.1 or WP_020335868.1.
- ATP + DADP <-> ADP + DATP in the cytosol. Nucleoside-diphosphate kinase (ATP:dADP) (EC 2.7.4.6), encoded by WP_014230937.1 or WP_014231127.1.
- DATP + H+ + H2O -> DITP + Ammonium in the cytosol. DATP amine hydrolysis (spontaneous), spontaneous (no gene).
- DITP + H2O -> DIMP + H+ + Diphosphate in the cytosol. Nucleoside triphosphate pyrophosphorylase (ditp) (EC 3.6.1.66), encoded by WP_014233038.1.
- DIMP + H2O -> Deoxyinosine + Phosphate in the cytosol. 5'-nucleotidase (dIMP), encoded by WP_014231229.1 or WP_024372917.1.
- DATP + H2O -> DAMP + H+ + Diphosphate in the cytosol. Nucleoside triphosphate pyrophosphorylase (datp) (EC 3.6.1.19), encoded by WP_020333972.1.
- DAMP + H2O -> Deoxyadenosine + Phosphate in the cytosol. 5'-nucleotidase (dAMP) (EC 3.1.3.89), encoded by WP_014231229.1 or WP_020334911.1 or WP_024372917.1 or WP_024372975.1 or WP_168165656.1.
- Deoxyadenosine + H+ + H2O -> Deoxyinosine + Ammonium in the cytosol. Deoxyadenosine deaminase (EC 3.5.4.4), encoded by WP_020334120.1 or WP_020336291.1.
- ADP + Glutaredoxin (reduced) -> DADP + Glutaredoxin (oxidized) + H2O in the cytosol. Ribonucleoside-diphosphate reductase (ADP) (glutaredoxin), encoded by WP_014231567.1 or WP_014232550.1 or WP_020334288.1 or WP_020335311.1.
- GDP + Reduced thioredoxin -> DGDP + H2O + Oxidized thioredoxin in the cytosol. Ribonucleoside-diphosphate reductase (GDP) (EC 1.17.4.1), encoded by WP_014233348.1 or WP_020334841.1 or (WP_020335551.1 and WP_020335552.1) or (WP_014233348.1 and WP_020335551.1 and WP_020335552.1) or (WP_020334841.1 and WP_020335551.1 and WP_020335552.1).
- ATP + DGMP <-> ADP + DGDP in the cytosol. Deoxyguanylate kinase (dGMP:ATP) (EC 2.7.4.8), encoded by WP_014230561.1 or WP_020334472.1.
- ATP + DGDP <-> ADP + DGTP in the cytosol. Nucleoside-diphosphate kinase (ATP:dGDP) (EC 2.7.4.6), encoded by WP_014230937.1 or WP_014231127.1.
- DGTP + H2O -> DGMP + H+ + Diphosphate in the cytosol. Nucleoside triphosphate pyrophosphorylase (dgtp) (EC 3.6.1.19), encoded by WP_014230810.1 or WP_020333972.1.
- DGMP + H2O -> Deoxyguanosine + Phosphate in the cytosol. 5'-nucleotidase (dGMP) (EC 3.1.3.89), encoded by WP_014231229.1 or WP_020334911.1 or WP_024372917.1 or WP_024372975.1 or WP_168165656.1.
- DGTP + H2O -> Deoxyguanosine + Inorganic triphosphate in the cytosol. Nucleoside triphosphate tripolyhydrolase (EC 3.1.5.1), encoded by WP_020336148.1.
- GDP + Glutaredoxin (reduced) -> DGDP + Glutaredoxin (oxidized) + H2O in the cytosol. Ribonucleoside-diphosphate reductase (GDP) (glutaredoxin), encoded by WP_014231567.1 or WP_014232550.1 or WP_020334288.1 or WP_020335311.1.
- Reduced thioredoxin + UDP -> DUDP + H2O + Oxidized thioredoxin in the cytosol. Ribonucleoside-diphosphate reductase (UDP) (EC 1.17.4.1), encoded by WP_014233348.1 or WP_020334841.1 or (WP_020335551.1 and WP_020335552.1) or (WP_014233348.1 and WP_020335551.1 and WP_020335552.1) or (WP_020334841.1 and WP_020335551.1 and WP_020335552.1).
- Glutaredoxin (reduced) + UDP -> DUDP + Glutaredoxin (oxidized) + H2O in the cytosol. Ribonucleoside-diphosphate reductase (UDP) (glutaredoxin), encoded by WP_014231567.1 or WP_014232550.1 or WP_020334288.1 or WP_020335311.1.
- ATP + Reduced thioredoxin -> DATP + H2O + Oxidized thioredoxin in the cytosol. Ribonucleoside triphosphate reductase  ATP (EC 1.17.4.2), encoded by WP_020334856.1.
- ATP + Flavodoxin (reduced) - obsolete -> DATP + H2O + Flavodoxin (oxidized) - obsolete in the cytosol. Ribonucleoside-triphosphate reductase (ATP) (flavodoxin), encoded by (WP_014230845.1 and WP_020334856.1) or (WP_014231139.1 and WP_020334856.1) or (WP_014230845.1 and WP_014234970.1 and WP_020334856.1) or (WP_014231139.1 and WP_014234970.1 and WP_020334856.1) or (WP_014230845.1 and WP_014234203.1 and WP_014234970.1 and WP_020334856.1) or (WP_014231139.1 and WP_014234203.1 and WP_014234970.1 and WP_020334856.1).
- ATP + 2 Flavodoxin reduced + 2 H+ -> DATP + 2 Flavodoxin semi oxidized + H2O in the cytosol. Ribonucleoside-triphosphate reductase (ATP) (flavodoxin), encoded by (WP_014230845.1 and WP_020334856.1) or (WP_014231139.1 and WP_020334856.1) or (WP_014230845.1 and WP_014234203.1 and WP_014234970.1 and WP_020334856.1) or (WP_014231139.1 and WP_014234203.1 and WP_014234970.1 and WP_020334856.1).
- GTP + Reduced thioredoxin -> DGTP + H2O + Oxidized thioredoxin in the cytosol. Ribonucleoside triphosphate reductase  GTP (EC 1.17.4.2), encoded by WP_020334856.1.
- GTP + Flavodoxin (reduced) - obsolete -> DGTP + H2O + Flavodoxin (oxidized) - obsolete in the cytosol. Ribonucleoside-triphosphate reductase (GTP) (flavodoxin), encoded by (WP_014230845.1 and WP_020334856.1) or (WP_014231139.1 and WP_020334856.1) or (WP_014230845.1 and WP_014234970.1 and WP_020334856.1) or (WP_014231139.1 and WP_014234970.1 and WP_020334856.1) or (WP_014230845.1 and WP_014234203.1 and WP_014234970.1 and WP_020334856.1) or (WP_014231139.1 and WP_014234203.1 and WP_014234970.1 and WP_020334856.1).
- 2 Flavodoxin reduced + GTP + 2 H+ -> DGTP + 2 Flavodoxin semi oxidized + H2O in the cytosol. Ribonucleoside-triphosphate reductase (GTP) (flavodoxin), encoded by (WP_014230845.1 and WP_020334856.1) or (WP_014231139.1 and WP_020334856.1) or (WP_014230845.1 and WP_014234203.1 and WP_014234970.1 and WP_020334856.1) or (WP_014231139.1 and WP_014234203.1 and WP_014234970.1 and WP_020334856.1).

Genes: WP_020335810.1, WP_020334120.1, WP_020336291.1, WP_020336400.1, WP_014231127.1, WP_020334064.1, WP_020334560.1, WP_014230715.1, WP_014230850.1, WP_020334355.1, WP_020333043.1, WP_014232504.1, WP_014232468.1, WP_020335868.1, WP_014233800.1, WP_014230561.1, WP_020334472.1, WP_014230554.1, WP_014231918.1, WP_014233254.1, WP_020333253.1, WP_020333442.1, WP_020334305.1, WP_020334867.1, WP_020334917.1, WP_020335186.1, WP_020335594.1, WP_020335658.1, WP_020336274.1, WP_024372778.1, WP_024372867.1, WP_024372937.1, WP_029791633.1, WP_024372811.1, WP_014231499.1, WP_014232864.1, WP_020334469.1, WP_014231481.1, WP_020333741.1, WP_024372893.1, WP_014231003.1, WP_014232942.1, WP_020334084.1, WP_020334085.1, WP_020335010.1, WP_014230937.1, WP_014234741.1, WP_014231229.1, WP_020334357.1, WP_020334911.1, WP_024372917.1, WP_024372975.1, WP_168165656.1, WP_014230885.1, WP_020336189.1, WP_014230810.1, WP_020333972.1, WP_014233038.1, WP_020334729.1, WP_020336148.1, WP_014230774.1, WP_020334897.1, WP_020335263.1, WP_014231269.1, WP_014233348.1, WP_020334841.1, WP_020335551.1, WP_020335552.1, WP_014231567.1, WP_014232550.1, WP_020334288.1, WP_020335311.1, WP_020334856.1, WP_014230845.1, WP_014231139.1, WP_014234970.1, WP_014234203.1, WP_014234592.1, WP_020335923.1, WP_005494271.1, WP_014232731.1